Polypeptide chain elongation in Haloactinospora alba

Class: Protein biosynthesis. Proteins placed by automatic annotation (unreviewed entries).

Other members. Genes: efp (FHX37_1923, A0A543NJK8)
